Glycine biosynthesis in Aliiroseovarius pelagivivens

Class: Amino-acid biosynthesis. Proteins placed by automatic annotation (unreviewed entries).

Sub-pathway: glycine from L-serine
Step 1 of 1: glycine hydroxymethyltransferase (EC 2.1.2.1). Genes: glyA2 (ALP8811_00494, A0A2R8AI15)
  (6R)-5,10-methylene-5,6,7,8-tetrahydrofolate + glycine + H2O = (6S)-5,6,7,8-tetrahydrofolate + L-serine [RHEA:15481]
